# Glycerophospholipid metabolism - Paenibacillus tundrae
KEGG pathway ptun00564
Organism: Paenibacillus tundrae (Prokaryotes > Bacteria > Bacilli > Paenibacillus)
The steps and any description are KEGG's general ones. This genome's genes are matched to them by orthology.
Only part of this genome's gene assignments is listed here.
Class: Metabolism > Lipid metabolism

Reactions:
Phosphatidylserine => Phosphatidylethanolamine. Phosphatidylserine <=> Phosphatidylethanolamine + CO2 (R02055, EC 4.1.1.65). Catalysed by phosphatidylserine decarboxylase: asd (V6W81_23525).
1,2-Diacyl-sn-glycerol => Phosphatidate. ATP + 1,2-Diacyl-sn-glycerol <=> ADP + Phosphatidate (R02240, EC 2.7.1.107). Catalysed by diacylglycerol kinase (ATP): V6W81_03895.
sn-Glycero-3-phosphocholine => sn-Glycerol 3-phosphate + Choline. sn-Glycero-3-phosphocholine + H2O <=> Choline + sn-Glycerol 3-phosphate (R01030, EC 3.1.4.46). Catalysed by glycerophosphoryl diester phosphodiesterase: V6W81_10010.
sn-Glycerol 3-phosphate <=> Glycerone phosphate. sn-Glycerol 3-phosphate + NAD+ <=> Glycerone phosphate + NADH + H+ (R00842, EC 1.1.1.94). Catalysed by glycerol-3-phosphate dehydrogenase (NAD(P)+): V6W81_18640.
Heptaprenylglycerol => Diacetylheptaprenylglycerol. Heptaprenylglycerol + 2 Acetyl-CoA <=> Diacetylheptaprenylglycerol + 2 CoA (R12701, EC 2.3.1.-). Catalysed by heptaprenylglycerol acetyltransferase: V6W81_00750.
sn-Glycerol 3-phosphate <=> Glycerone phosphate. sn-Glycerol 3-phosphate + NADP+ <=> Glycerone phosphate + NADPH + H+ (R00844, EC 1.1.1.94). Catalysed by glycerol-3-phosphate dehydrogenase (NAD(P)+): V6W81_18640.
sn-Glycero-3-phosphoethanolamine => Ethanolamine + sn-Glycerol 3-phosphate. sn-Glycero-3-phosphoethanolamine + H2O <=> Ethanolamine + sn-Glycerol 3-phosphate (R01470, EC 3.1.4.46). Catalysed by glycerophosphoryl diester phosphodiesterase: V6W81_10010.
CDP-diacylglycerol => Phosphatidylglycerophosphate. CDP-diacylglycerol + sn-Glycerol 3-phosphate <=> CMP + Phosphatidylglycerophosphate (R01801, EC 2.7.8.5). Catalysed by CDP-diacylglycerol---glycerol-3-phosphate 3-phosphatidyltransferase: pgsA (V6W81_11435).
Phosphatidylglycerol => Cardiolipin. 2 Phosphatidylglycerol <=> Cardiolipin + Glycerol (R07390, EC 2.7.8.-). Catalysed by cardiolipin synthase A/B: cls (V6W81_06170), cls (V6W81_26085).

Modules complete in this genome:
Phosphatidylethanolamine (PE) biosynthesis, PA => PS => PE (M00093)
